L-cysteine biosynthesis in Pedobacter changchengzhani

Class: Amino-acid biosynthesis. Proteins placed by automatic annotation (unreviewed entries).

Sub-pathway: L-cysteine from L-serine
Step 2 of 2: cysteine synthase (EC 2.5.1.47). Genes: cysM (EZJ43_12365, A0A4V3A030)
  O-acetyl-L-serine + hydrogen sulfide = L-cysteine + acetate [RHEA:14829]
